Wybutosine-tRNA(Phe) biosynthesis in Clupea harengus

Class: tRNA modification. Proteins placed by automatic annotation (unreviewed entries).

Member: tRNA 4-demethylwyosine synthase (AdoMet-dependent) (EC 4.1.3.44). Genes: tyw1 (A0A6P8FS04)
  N(1)-methylguanosine(37) in tRNA(Phe) + pyruvate + S-adenosyl-L-methionine = 4-demethylwyosine(37) in tRNA(Phe) + 5'-deoxyadenosine + L-methionine + CO2 + H2O [RHEA:36347]
Member: tRNA(Phe) 7-[(3-amino-3-carboxypropyl)-4-demethylwyosine(37)-N(4)]-methyltransferase (EC 2.1.1.282). Genes: tyw3 (A0A6P3VM85)
  4-demethyl-7-[(3S)-3-amino-3-carboxypropyl]wyosine(37) in tRNA(Phe) + S-adenosyl-L-methionine = 7-[(3S)-3-amino-3-carboxypropyl]wyosine(37) in tRNA(Phe) + S-adenosyl-L-homocysteine + H(+) [RHEA:36635]
